# Biotin metabolism - Leclercia pneumoniae
KEGG pathway lpnu00780
Organism: Leclercia pneumoniae (Prokaryotes > Bacteria > Enterobacteria > Leclercia)
Genes are placed on KEGG's reference pathway by orthology. The organism may not use every step.
Only part of this genome's gene assignments is listed here.
Class: Metabolism > Metabolism of cofactors and vitamins

[Pimeloyl-ACP biosynthesis, BioC-BioH pathway, malonyl-ACP => pimeloyl-ACP (module M00572, complete in this genome)]
(1) Malonyl-[acyl-carrier protein] => Malonyl-[acp] methyl ester. S-Adenosyl-L-methionine + Malonyl-[acyl-carrier protein] <=> S-Adenosyl-L-homocysteine + Malonyl-[acp] methyl ester (R09543, EC 2.1.1.197). Catalysed by malonyl-CoA O-methyltransferase: bioC (KQ929_14375).
(2) Malonyl-[acp] methyl ester => 3-Ketoglutaryl-[acp] methyl ester. Malonyl-[acp] methyl ester + Malonyl-[acyl-carrier protein] <=> 3-Ketoglutaryl-[acp] methyl ester + CO2 + Acyl-carrier protein (R10115, EC 2.3.1.41). Catalysed by 3-oxoacyl-[acyl-carrier-protein] synthase I: KQ929_00725.
(3) 3-Ketoglutaryl-[acp] methyl ester => 3-Hydroxyglutaryl-[acp] methyl ester. Reaction R10116.
(4) 3-Hydroxyglutaryl-[acp] methyl ester => Enoylglutaryl-[acp] methyl ester. 3-Hydroxyglutaryl-[acp] methyl ester <=> Enoylglutaryl-[acp] methyl ester + H2O (R10117, EC 4.2.1.59). Catalysed by 3-hydroxyacyl-[acyl-carrier-protein] dehydratase: fabZ (KQ929_16780).
(5) Enoylglutaryl-[acp] methyl ester => Glutaryl-[acp] methyl ester. Enoylglutaryl-[acp] methyl ester + NADPH + H+ <=> Glutaryl-[acp] methyl ester + NADP+ (R10118, EC 1.3.1.10). Catalysed by enoyl-[acyl-carrier protein] reductase I: fabI (KQ929_09010).
(6) Glutaryl-[acp] methyl ester => 3-Ketopimeloyl-[acp] methyl ester. Glutaryl-[acp] methyl ester + Malonyl-[acyl-carrier protein] <=> 3-Ketopimeloyl-[acp] methyl ester + CO2 + Acyl-carrier protein (R10119, EC 2.3.1.41). Catalysed by 3-oxoacyl-[acyl-carrier-protein] synthase I: KQ929_00725.
(7) 3-Ketopimeloyl-[acp] methyl ester => 3-Hydroxypimeloyl-[acp] methyl ester. Reaction R10120.
(8) 3-Hydroxypimeloyl-[acp] methyl ester => Enoylpimeloyl-[acp] methyl ester. 3-Hydroxypimeloyl-[acp] methyl ester <=> Enoylpimeloyl-[acp] methyl ester + H2O (R10121, EC 4.2.1.59). Catalysed by 3-hydroxyacyl-[acyl-carrier-protein] dehydratase: fabZ.
(9) Enoylpimeloyl-[acp] methyl ester => Pimeloyl-[acyl-carrier protein] methyl ester. Enoylpimeloyl-[acp] methyl ester + NADPH + H+ <=> Pimeloyl-[acyl-carrier protein] methyl ester + NADP+ (R10122, EC 1.3.1.10). Catalysed by enoyl-[acyl-carrier protein] reductase I: fabI.
(10) Pimeloyl-[acyl-carrier protein] methyl ester => Pimeloyl-[acyl-carrier protein]. Pimeloyl-[acyl-carrier protein] methyl ester + H2O <=> Pimeloyl-[acyl-carrier protein] + Methanol (R09725, EC 3.1.1.85). Catalysed by pimeloyl-[acyl-carrier protein] methyl ester esterase: bioH (KQ929_01100).

[Biotin biosynthesis, pimeloyl-ACP/CoA => biotin (module M00123, complete in this genome)]
(1) Pimeloyl-[acyl-carrier protein] => 8-Amino-7-oxononanoate. Pimeloyl-[acyl-carrier protein] + L-Alanine <=> 8-Amino-7-oxononanoate + Acyl-carrier protein + CO2 (R10124, EC 2.3.1.47). Catalysed by 8-amino-7-oxononanoate synthase: bioF (KQ929_14380).
(2) New starting compound: Pimeloyl-CoA => 8-Amino-7-oxononanoate. Pimeloyl-CoA + L-Alanine <=> 8-Amino-7-oxononanoate + CoA + CO2 (R03210, EC 2.3.1.47). Catalysed by 8-amino-7-oxononanoate synthase: bioF.
(3) 8-Amino-7-oxononanoate => 7,8-Diaminononanoate. S-Adenosyl-L-methionine + 8-Amino-7-oxononanoate <=> S-Adenosyl-4-methylthio-2-oxobutanoate + 7,8-Diaminononanoate (R03231, EC 2.6.1.62). Catalysed by adenosylmethionine---8-amino-7-oxononanoate aminotransferase: bioA (KQ929_14390).
(4) 7,8-Diaminononanoate => Dethiobiotin. ATP + 7,8-Diaminononanoate + CO2 <=> ADP + Orthophosphate + Dethiobiotin (R03182, EC 6.3.3.3). Catalysed by dethiobiotin synthetase: bioD (KQ929_10805), bioD (KQ929_14370).
(5) Dethiobiotin => Biotin. Dethiobiotin + Sulfur donor + 2 S-Adenosyl-L-methionine + 2 e- + 2 H+ <=> Biotin + 2 L-Methionine + 2 5'-Deoxyadenosine (R01078, EC 2.8.1.6). Catalysed by biotin synthase: bioB (KQ929_14385).

[Further reactions]
8-Amino-7-(carboxyamino)nonanoate => Dethiobiotin. 8-Amino-7-(carboxyamino)nonanoate + ATP <=> Dethiobiotin + ADP + Orthophosphate (R12934, EC 6.3.3.3). Catalysed by dethiobiotin synthetase: bioD.
Biotin => Biotinyl-5'-AMP. ATP + Biotin <=> Diphosphate + Biotinyl-5'-AMP (R01074, EC 6.3.4.15). Catalysed by BirA family transcriptional regulator, biotin operon repressor / biotin---[acetyl-CoA-carboxylase] ligase: birA (KQ929_00520).
Biotinyl-5'-AMP => Holo-[carboxylase]. Biotinyl-5'-AMP + Apo-[carboxylase] <=> AMP + Holo-[carboxylase] (R05145, EC 6.3.4.15). Catalysed by BirA family transcriptional regulator, biotin operon repressor / biotin---[acetyl-CoA-carboxylase] ligase: birA.
Biotin sulfoxide => Biotin. Biotin sulfoxide + NADPH + H+ <=> Biotin + NADP+ + H2O (R10127, EC 1.-.-.-). Catalysed by biotin/methionine sulfoxide reductase: KQ929_19690.

[Modules complete in this genome]
Biotin biosynthesis, pimeloyl-ACP/CoA => biotin (M00123)
Pimeloyl-ACP biosynthesis, BioC-BioH pathway, malonyl-ACP => pimeloyl-ACP (M00572)
